Organism: Triticum aestivum
Source: MapMan bin assignment (PLAZA 5.0)

Genes assigned to this bin (3):
- LOC123132593 (chlorophyll a-b binding protein 8, chloroplastic)
- LOC123136719 (chlorophyll a-b binding protein 8, chloroplastic)
- LOC123144198 (chlorophyll a-b binding protein 8, chloroplastic)

MapMan bin: Photosynthesis > photophosphorylation > photosystem I > LHC-I complex > component LHCa3
Identifier: 1.1.4.1.3
Parent bin: Photosynthesis > photophosphorylation > photosystem I > LHC-I complex
